Organism: Candidatus Velamenicoccus archaeovorus LiM, genome GCF_004102945.1 (Other_Bacteria); 11 of 12 orthologous groups of one pathway present.

- ArgA, N-acetylglutamate synthase (COG1246; EC 2.3.1.1): BU251_RS03960 (WP_128699597.1, 152 aa)
- ArgJ, Glutamate N-acetyltransferase (ornithine transacetylase) (COG1364; EC 2.3.1.1;EC 2.3.1.35): BU251_RS05250 (WP_128699912.1, 398 aa)
- ArgB, N-acetylglutamate kinase (COG0548; EC 2.7.2.8): BU251_RS05245 (WP_128699911.1, 284 aa)
- ArgC, N-acetyl-gamma-glutamylphosphate reductase (COG0002; EC 1.2.1.38): BU251_RS05255 (WP_128699914.1, 340 aa)
- ArgD, Acetylornithine aminotransferase (COG4992; EC 2.6.1.11;EC 2.6.1.17): BU251_RS05240 (WP_128699909.1, 397 aa)
- ArgE, Acetylornithine deacetylase (COG0624; EC 3.5.1.16): BU251_RS07915 (WP_128700645.1, 381 aa)
- CarA, Carbamoylphosphate synthase small subunit (COG0505; EC 6.3.5.5): BU251_RS08120 (WP_128700682.1, 368 aa)
- CarB, Carbamoylphosphate synthase large subunit (COG0458; EC 6.3.5.5): BU251_RS01675 (WP_128699170.1, 1068 aa), BU251_RS08115 (WP_128700681.1, 1081 aa)
- ArgF, Ornithine carbamoyltransferase (COG0078; EC 2.1.3.3): BU251_RS05235 (WP_128699907.1, 321 aa)
- ArgG, Argininosuccinate synthase (COG0137; EC 6.3.4.5): BU251_RS05230 (WP_128699905.1, 391 aa)
- ArgH, Argininosuccinate lyase (COG0165; EC 4.3.2.1): BU251_RS05225 (WP_128699903.1, 455 aa)
Not found in this genome: ArgD (COG0160)

Pathway or system: Arginine biosynthesis.
